Pathway: Phenylalanine, tyrosine and tryptophan biosynthesis - Kwoniella shivajii
KEGG pathway ksh00400
Organism: Kwoniella shivajii (Eukaryotes > Fungi > Basidiomycetes > Tremellomycetes)
Derived from the reference map by orthology, which does not show that the pathway is active here.
Class: Metabolism > Amino acid metabolism

Shikimate pathway, phosphoenolpyruvate + erythrose-4P => chorismate (module M00022, complete in this genome)
(1) Phosphoenolpyruvate + D-Erythrose 4-phosphate => 2-Dehydro-3-deoxy-D-arabino-heptonate 7-phosphate. Phosphoenolpyruvate + D-Erythrose 4-phosphate + H2O <=> 2-Dehydro-3-deoxy-D-arabino-heptonate 7-phosphate + Orthophosphate (R01826, EC 2.5.1.54). Catalysed by 3-deoxy-7-phosphoheptulonate synthase: IL334_000913 (87953044), IL334_002047 (87954178), IL334_007033 (87959163).
(2) 2-Dehydro-3-deoxy-D-arabino-heptonate 7-phosphate => 3-Dehydroquinate. 2-Dehydro-3-deoxy-D-arabino-heptonate 7-phosphate <=> 3-Dehydroquinate + Orthophosphate (R03083, EC 4.2.3.4). Catalysed by 3-dehydroquinate synthase: IL334_003005 (87955136); pentafunctional AROM polypeptide: IL334_004015 (87956146).
(3) 3-Dehydroquinate <=> 3-Dehydroshikimate. 3-Dehydroquinate <=> 3-Dehydroshikimate + H2O (R03084, EC 4.2.1.10). Catalysed by pentafunctional AROM polypeptide: IL334_004015.
(4) 3-Dehydroshikimate <=> Shikimate. Shikimate + NADP+ <=> 3-Dehydroshikimate + NADPH + H+ (R02413, EC 1.1.1.25). Catalysed by pentafunctional AROM polypeptide: IL334_004015.
(5) Shikimate => Shikimate 3-phosphate. ATP + Shikimate <=> ADP + Shikimate 3-phosphate (R02412, EC 2.7.1.71). Catalysed by pentafunctional AROM polypeptide: IL334_004015.
(6) Shikimate 3-phosphate <=> 5-O-(1-Carboxyvinyl)-3-phosphoshikimate. Phosphoenolpyruvate + Shikimate 3-phosphate <=> Orthophosphate + 5-O-(1-Carboxyvinyl)-3-phosphoshikimate (R03460, EC 2.5.1.19). Catalysed by pentafunctional AROM polypeptide: IL334_004015.
(7) 5-O-(1-Carboxyvinyl)-3-phosphoshikimate => Chorismate. 5-O-(1-Carboxyvinyl)-3-phosphoshikimate <=> Chorismate + Orthophosphate (R01714, EC 4.2.3.5). Catalysed by chorismate synthase: IL334_002415 (87954546).

Tryptophan biosynthesis, chorismate => tryptophan (module M00023, complete in this genome)
(1) Chorismate => Anthranilate. Chorismate + Ammonia <=> Anthranilate + Pyruvate + H2O (R00985, EC 4.1.3.27). Catalysed by anthranilate synthase component I: IL334_005885 (87958015); anthranilate synthase / indole-3-glycerol phosphate synthase / phosphoribosylanthranilate isomerase: IL334_003660 (87955791). Alternatively: Chorismate + L-Glutamine <=> Anthranilate + Pyruvate + L-Glutamate (R00986, EC 4.1.3.27). Catalysed by anthranilate synthase component I: IL334_005885; anthranilate synthase / indole-3-glycerol phosphate synthase / phosphoribosylanthranilate isomerase: IL334_003660.
(2) Anthranilate <=> N-(5-Phospho-D-ribosyl)anthranilate. N-(5-Phospho-D-ribosyl)anthranilate + Diphosphate <=> Anthranilate + 5-Phospho-alpha-D-ribose 1-diphosphate (R01073, EC 2.4.2.18). Catalysed by anthranilate phosphoribosyltransferase: IL334_007720 (87959850).
(3) N-(5-Phospho-D-ribosyl)anthranilate <=> 1-(2-Carboxyphenylamino)-1-deoxy-D-ribulose 5-phosphate (R03509, EC 5.3.1.24). Catalysed by anthranilate synthase / indole-3-glycerol phosphate synthase / phosphoribosylanthranilate isomerase: IL334_003660.
(4) 1-(2-Carboxyphenylamino)-1-deoxy-D-ribulose 5-phosphate <=> Indoleglycerol phosphate. 1-(2-Carboxyphenylamino)-1-deoxy-D-ribulose 5-phosphate <=> Indoleglycerol phosphate + CO2 + H2O (R03508, EC 4.1.1.48). Catalysed by anthranilate synthase / indole-3-glycerol phosphate synthase / phosphoribosylanthranilate isomerase: IL334_003660.
(5) Indoleglycerol phosphate <=> L-Tryptophan. L-Serine + Indoleglycerol phosphate <=> L-Tryptophan + D-Glyceraldehyde 3-phosphate + H2O (R02722, EC 4.2.1.20). Catalysed by tryptophan synthase: IL334_007636 (87959766).

Tyrosine biosynthesis, chorismate => HPP => tyrosine (module M00025, complete in this genome)
(1) Chorismate <=> Prephenate (R01715, EC 5.4.99.5). Catalysed by chorismate mutase: IL334_007793 (87959923).
(2) Prephenate <=> 3-(4-Hydroxyphenyl)pyruvate. Prephenate + NADP+ <=> 3-(4-Hydroxyphenyl)pyruvate + CO2 + NADPH + H+ (R01730, EC 1.3.1.13). Catalysed by prephenate dehydrogenase (NADP+): IL334_000368 (87952499).
(3) 3-(4-Hydroxyphenyl)pyruvate <=> L-Tyrosine. L-Tyrosine + 2-Oxoglutarate <=> 3-(4-Hydroxyphenyl)pyruvate + L-Glutamate (R00734, EC 2.6.1.1, 2.6.1.5, 2.6.1.57, 2.6.1.9). Catalysed by tyrosine aminotransferase: IL334_005888 (87958018); histidinol-phosphate aminotransferase: IL334_004121 (87956252); aromatic amino acid aminotransferase I / 2-aminoadipate transaminase: IL334_004133 (87956264), IL334_006920 (87959050), IL334_007457 (87959587); aspartate aminotransferase, cytoplasmic: IL334_000032 (87952163), IL334_005142 (87957273); aspartate aminotransferase, mitochondrial: IL334_007885 (87960015), IL334_007899 (87960029).

Further reactions
  Phenylpyruvate <=> L-Phenylalanine. L-Phenylalanine + 2-Oxoglutarate <=> Phenylpyruvate + L-Glutamate (R00694, EC 2.6.1.1, 2.6.1.5, 2.6.1.57, 2.6.1.9). Catalysed by tyrosine aminotransferase: IL334_005888; histidinol-phosphate aminotransferase: IL334_004121; aromatic amino acid aminotransferase I / 2-aminoadipate transaminase: IL334_004133, IL334_006920, IL334_007457; aspartate aminotransferase, cytoplasmic: IL334_000032, IL334_005142; aspartate aminotransferase, mitochondrial: IL334_007885, IL334_007899.

Modules complete in this genome
  Shikimate pathway, phosphoenolpyruvate + erythrose-4P => chorismate (M00022)
  Tryptophan biosynthesis, chorismate => tryptophan (M00023)
  Tyrosine biosynthesis, chorismate => HPP => tyrosine (M00025)
